One subsystem of 293424.9 (emmamglass/bacterialvaginosis_interactions), a genome-scale metabolic model of uncultured Gardnerella sp.: 4 reactions and 3 genes.
The model file names no subsystems; reactions are grouped by the subsystem or pathway that their identifiers have in BiGG, VMH, KEGG or MetaCyc, so a group may be only a fragment of its pathway.
Gene identifiers with a prefix, such as gvh:HMPREF9231_0304, appear to be sequence matches in KEGG and can belong to other species.

1. Propionyl-Coa Carboxylase, EC 6.4.1.3
   ATP + Propionyl-CoA + H2CO3 => D-methylmalonyl-CoA + ADP + Phosphate + H+  (cytosol)
   Genes: gvh:HMPREF9231_0304 or gva:HMPREF0424_1199

2. Valine Transaminase, EC 2.6.1.42, 2.6.1.6
   2-Oxoglutarate + L-Valine <=> L-Glutamate + 3-Methyl-2-oxobutanoate  (cytosol)
   Genes: gva:HMPREF0424_0858

3. Isoleucine Transaminase, EC 2.6.1.42
   L-Isoleucine + 2-Oxoglutarate <=> 3MOP + L-Glutamate  (cytosol)
   Genes: gva:HMPREF0424_0858

4. BRANCHED-CHAINAMINOTRANSFERLEU-RXN, EC 2.6.1.42, 2.6.1.6, 2.6.1.67
   L-Leucine + 2-Oxoglutarate <=> 4MOP + L-Glutamate  (cytosol)
   Genes: gva:HMPREF0424_0858

Subsystem: Valine, leucine and isoleucine degradation